Organism: Sylvia borin. Proteins placed by automatic annotation (unreviewed entries).

Sub-pathway: (R)-mevalonate from acetyl-CoA
Step 2 of 3: hydroxymethylglutaryl-CoA synthase (EC 2.3.3.10). Genes: Hmgcs1 (SYLBOR_R06883, A0A7L1FK87), Hmgcs2 (SYLBOR_R03427, A0A7L1FSE3)
  acetoacetyl-CoA + acetyl-CoA + H2O = (3S)-3-hydroxy-3-methylglutaryl-CoA + CoA + H(+) [RHEA:10188]
Step 3 of 3: hydroxymethylglutaryl-CoA reductase (NADPH) (EC 1.1.1.34). Genes: Hmgcr (SYLBOR_R14642, A0A7L1FB68)
  (R)-mevalonate + 2 NADP(+) + CoA = (3S)-3-hydroxy-3-methylglutaryl-CoA + 2 NADPH + 2 H(+) [RHEA:15989]

Pathway: (R)-mevalonate biosynthesis (metabolic intermediate biosynthesis) in Sylvia borin.
